Pathway: Tight junction - Buceros rhinoceros silvestris (rhinoceros hornbill)
KEGG pathway brhi04530
Organism: Buceros rhinoceros silvestris (rhinoceros hornbill) (Eukaryotes > Animals > Birds > other Telluraves)
Derived from the reference map by orthology, which does not show that the pathway is active here.
Class: Cellular Processes > Cellular community - eukaryotes

Tight junctions (TJs) are essential for establishing a selectively permeable barrier to diffusion through the paracellular space between neighboring cells. TJs are composed of at least three types of transmembrane protein -occludin, claudin and junctional adhesion molecules (JAMs)- and a cytoplasmic 'plaque' consisting of many different proteins that form large complexes. These are proposed to be involved in junction assembly, barrier regulation, cell polarity, gene transcription, and other pathways.

Interactions and regulation (reference wiring, genes placed by orthology)
* Key: -> activation, -| inhibition, => induced expression, =| repressed expression, --- binding, -+- dissociation, ..> indirect effect, -/- lost interaction, ... state change.
* CDC42 -> PARD6B/104494388 [PARD6]
* PARD6B/104494388 [PARD6] --- PALS1/104493324 [MPP5]; PRKCI/PRKCZ
* PRKCI/PRKCZ --- AMOT/AMOTL2/104496681 [AMOTL]
* PRKCI/PRKCZ -> LLGL2 (phosphorylation)
* AMOT/AMOTL2/104496681 [AMOTL] -| ARHGAP17
* ARHGAP17 -| CDC42; 104491910 [RAC1]/104494408 [RAC1]
* LLGL2 --- DLG1; SCRIB
* PALS1/104493324 [MPP5] --- MPP4; PATJ; MPDZ
* PATJ --- AMOT/AMOTL2/104496681 [AMOTL]
* MPDZ --- AMOT/AMOTL2/104496681 [AMOTL]
* PPP2R2D group (PPP2R2D, PPP2R2A, 104496449 [PPP2C], 104497006 [PPP2C], 104497262 [PPP2R2]) -| PRKCI/PRKCZ (dephosphorylation)
* 104496073 [NF2]/104499645 [NF2] -| AMOT/AMOTL2/104496681 [AMOTL]
* CLDN2 group (CLDN2, CLDN16, CLDN10, CLDN1, CLDN12, CLDN11, CLDN18, CLDN14, CLDN23, CLDN20, 104488359 [CLDN], 104489472 [CLDN], 104490086 [CLDN], 104491724 [CLDN], 104497426 [CLDN], 104497427 [CLDN], 104499463 [CLDN], 104499788 [CLDN], 104502393 [CLDN]) --- CLDN2 group
* CLDN2 group --- TJP3; TJP1
* TJP3 --- PATJ
* TJP1 --- TJAP1
* TJP1 --- CGNL1
* JAM2/JAM3 --- JAM2/JAM3
* JAM2/JAM3 --- TJP1
* POPDC1 --- POPDC1
* POPDC1 --- TJP1
* TIAM1 -> 104491910 [RAC1]/104494408 [RAC1]
* 104495108 [MARVELD3] --- 104495108 [MARVELD3]
* 104495108 [MARVELD3] -| MAP3K1
* MAP3K1 -> MAPK9/MAPK8/104495861 [JNK] (phosphorylation)
* MAPK9/MAPK8/104495861 [JNK] -> JUN (phosphorylation)
* JUN => 104489604 [CD1]
* CFTR --- TJP1; 104498229 [SLC9A3R1]
* TJP1 -| 104490850 [CSDA]
* 104498229 [SLC9A3R1] --- EZR/RDX/MSN
* EZR/RDX/MSN --- 104487925 [ACTB_G1]/104489878 [ACTB_G1]/104491435 [ACTB_G1]
* HSPA4 -| TJP1
* 104490850 [CSDA] -> CCND1
* 104490850 [CSDA] => PCNA
* MAPK9/MAPK8/104495861 [JNK] -> SRC
* SRC -> TJP1 (phosphorylation)
* TJP1 --- CTTN/104491481 [CTTN]
* CTTN/104491481 [CTTN] --- ACTR2 group (ACTR2, ACTR3, ACTR3B, ARPC5, ARPC4, ARPC3, ARPC2, 104500957 [ARPC1A_B]); 104487925 [ACTB_G1]/104489878 [ACTB_G1]/104491435 [ACTB_G1]; WHAMM
* the complex of ACTR2 group + 104487925 [ACTB_G1]/104489878 [ACTB_G1]/104491435 [ACTB_G1] + WHAMM --- ACTR2 group
* IGSF5 --- IGSF5
* IGSF5 --- MAGI1
* MAGI1 --- 104489327 [ACTN1_4]
* 104489327 [ACTN1_4] --- MICALL2
* MICALL2 --- 104501009 [RAB8A]
* RAPGEF6 -> RAP1A
* RAP1A -> ITGB1 (indirect effect)
* PRKCI/PRKCZ -| 104490250 [EPB41L4B] (phosphorylation)
* PRKCI/PRKCZ --- PARD6B/104494388 [PARD6]
* PRKCI/PRKCZ -> STK11 (phosphorylation)
* 104490250 [EPB41L4B] -> ARHGEF18
* ARHGEF18 -> RHOA
* ARHGEF18 --- PATJ
* RHOA -> ROCK2
* ROCK2 -> 104494937 [MYL2]
* STK11 -> PRKAA1 group (PRKAA1, PRKAB1, PRKAB2, 104490049 [PRKAA], 104498693 [PRKAG]) (phosphorylation)
* STK11 -> ARHGEF18
* PRKAA1 group -> 104494937 [MYL2] (phosphorylation, indirect effect)
* 104494937 [MYL2] -> MYH11 group (MYH11, MYH10, 104491658 [MYH9s], 104489945 [MYL9], 104498175 [MYL12], 104501988 [MYL12])
* 104487925 [ACTB_G1]/104489878 [ACTB_G1]/104491435 [ACTB_G1] --- 104489327 [ACTN1_4]
* MARVELD2 --- MARVELD2
* MARVELD2 --- TJP1; 104488425 [TUBA] group (104488425 [TUBA], 104491039 [TUBA], 104493288 [TUBA], 104498298 [TUBA])
* 104488425 [TUBA] group -> CDC42
* CDC42 -> WHAMM
* WHAMM --- ACTR2 group; 104487925 [ACTB_G1]/104489878 [ACTB_G1]/104491435 [ACTB_G1]
* ACTR2 group --- 104487925 [ACTB_G1]/104489878 [ACTB_G1]/104491435 [ACTB_G1]
* TJP1 --- 104488425 [TUBA] group
* AFDN --- TJP1/TJP2; RAP1A
* TJP1/TJP2 --- RAPGEF2
* RAPGEF2 -> RAP2C
* RAP2C -| RHOA

Genes
* 104488359: claudin-15-like [K06087]
* 104489472: LOW QUALITY PROTEIN: claudin-19-like [K06087]
* CLDN2 (104489529): claudin-2 [K06087]
* CLDN16 (104490080): claudin-16 [K06087]
* 104490086: claudin-22-like [K06087]
* CLDN10 (104490168): claudin-10 [K06087]
* 104491724: claudin-16-like [K06087]
* CLDN1 (104493107): claudin-1 [K06087]
* CLDN12 (104494170): claudin-12 [K06087]
* CLDN11 (104494719): claudin-11 [K06087]
* CLDN18 (104496966): claudin-18 isoform X1 [K06087]
* 104497426: claudin-8-like [K06087]
* 104497427: claudin-8-like [K06087]
* CLDN14 (104497792): claudin-14 [K06087]
* 104499463: claudin-4-like [K06087]
* 104499788: claudin-4-like [K06087]
* CLDN23 (104501025): claudin-23 [K06087]
* CLDN20 (104501281): claudin-20 [K06087]
* 104502393: claudin-3-like [K06087]
* JAM2 (104493325): junctional adhesion molecule B [K06735]
* JAM3 (104496511): junctional adhesion molecule C [K06785]
* POPDC1 (104490842): blood vessel epicardial substance isoform X1 [K21108]
* CDC42 (104502304): cell division control protein 42 homolog isoform X1 [K04393]
* 104494388: partitioning defective 6 homolog gamma-like [K06093]
* PARD6B (104497081): partitioning defective 6 homolog beta [K06093]
* PALS1 (104489023): MAGUK p55 subfamily member 5 [K06091]
* 104493324: MAGUK p55 subfamily member 5-like [K06091]
* MPP4 (104493631): MAGUK p55 subfamily member 4 [K21109]
* TJP3 (104501301): LOW QUALITY PROTEIN: tight junction protein ZO-3 [K06097]
* PATJ (104490725): inaD-like protein [K06092]
* MPDZ (104499668): multiple PDZ domain protein [K06095]
* PRKCZ (104492421): protein kinase C zeta type isoform X1 [K18952; EC 2.7.11.13]
* PRKCI (104500820): protein kinase C iota type [K06069; EC 2.7.11.13]
* AMOT (104491259): angiomotin [K16819]
* AMOTL2 (104495534): angiomotin-like protein 2 [K06104]
* 104496681: angiomotin-like protein 1 [K06104]
* ARHGAP17 (104499893): rho GTPase-activating protein 17 [K20638]
* 104491910: rho-related GTP-binding protein RhoG-like [K04392]
* 104494408: ras-related C3 botulinum toxin substrate 1-like [K04392]
* 104496073: merlin-like [K16684]
* 104499645: merlin [K16684]
* LLGL2 (104492895): lethal(2) giant larvae protein homolog 2 [K06094]
* DLG1 (104502200): disks large homolog 1 isoform X1 [K12076]
* SCRIB (104495021): protein scribble homolog [K16175]
* 104496449: serine/threonine-protein phosphatase 2A catalytic subunit alpha isoform-like [K04382; EC 3.1.3.16]
* 104497006: serine/threonine-protein phosphatase 2A catalytic subunit alpha isoform [K04382; EC 3.1.3.16]
* PPP2R2D (104490559): serine/threonine-protein phosphatase 2A 55 kDa regulatory subunit B delta isoform [K04354]
* PPP2R2A (104493031): serine/threonine-protein phosphatase 2A 55 kDa regulatory subunit B alpha isoform [K04354]
* 104497262: serine/threonine-protein phosphatase 2A 55 kDa regulatory subunit B gamma isoform [K04354]
* TIAM1 (104489230): T-lymphoma invasion and metastasis-inducing protein 1 [K05731]
* TJP1 (104493955): tight junction protein ZO-1 isoform X1 [K05701]
* TJAP1 (104491193): tight junction-associated protein 1 [K06105]
* NEDD4 (104499964): E3 ubiquitin-protein ligase NEDD4 [K10591; EC 2.3.2.26]
* CGNL1 (104495299): cingulin-like protein 1 [K21110]
* RHOA (104494849): transforming protein RhoA [K04513]
* 104495108: MARVEL domain-containing protein 3-like [K21099]
* MAP3K1 (104497099): mitogen-activated protein kinase kinase kinase 1 [K04416; EC 2.7.11.25]
* MAPK9 (104490313): mitogen-activated protein kinase 9 isoform X1 [K04440; EC 2.7.11.24]
* MAPK8 (104494032): mitogen-activated protein kinase 8 isoform X1 [K04440; EC 2.7.11.24]
* 104495861: mitogen-activated protein kinase 10 isoform X1 [K04440; EC 2.7.11.24]
* JUN (104496282): transcription factor AP-1 isoform X1 [K04448]
* 104489604: antigen-presenting glycoprotein CD1d-like [K06448]
* CFTR (104494230): cystic fibrosis transmembrane conductance regulator [K05031; EC 5.6.1.6]
* 104490850: Y-box-binding protein 3-like [K06099]
* PCNA (104491480): proliferating cell nuclear antigen [K04802]
* CCND1 (104488602): G1/S-specific cyclin-D1 [K04503]
* HSPA4 (104488070): heat shock 70 kDa protein 4 [K09489]
* 104498229: Na(+)/H(+) exchange regulatory cofactor NHE-RF1-like [K13365]
* EZR (104500607): ezrin isoform X1 [K08007]
* RDX (104492355): radixin isoform X1 [K05762]
* MSN (104495888): moesin [K05763]
* 104487925: actin, cytoplasmic 2 [K05692]
* 104489878: actin, cytoplasmic type 5 isoform X1 [K05692]
* 104491435: actin, cytoplasmic 2-like [K05692]
* 104496602: voltage-dependent L-type calcium channel subunit alpha-1D [K04851]
* SRC (104497474): proto-oncogene tyrosine-protein kinase Src [K05704; EC 2.7.10.2]
* 104491481: src substrate protein p85-like [K06106]
* CTTN (104500703): src substrate cortactin [K06106]
* ACTR2 (104498020): actin-related protein 2 [K17260]
* ACTR3 (104488399): actin-related protein 3 [K18584]
* ACTR3B (104501459): actin-related protein 3B [K18584]
* 104500957: actin-related protein 2/3 complex subunit 1A [K05757]
* ARPC2 (104490737): actin-related protein 2/3 complex subunit 2 [K05758]
* ARPC3 (104488427): actin-related protein 2/3 complex subunit 3 [K05756]
* ARPC4 (104494547): actin-related protein 2/3 complex subunit 4 [K05755]
* ARPC5 (104493484): actin-related protein 2/3 complex subunit 5 [K05754]
* WHAMM (104490090): WASP homolog-associated protein with actin, membranes and microtubules [K20479]
* 104492966: cAMP-dependent protein kinase catalytic subunit beta isoform X1 [K04345; EC 2.7.11.11]
* ARHGEF18 (104488906): rho guanine nucleotide exchange factor 18 [K21066]
* ROCK2 (104496671): rho-associated protein kinase 2 [K17388; EC 2.7.11.39]
* 104494937: myosin regulatory light chain 2A, cardiac muscle isoform [K10351]
* 104490250: band 4.1-like protein 4B [K21111]
* STK11 (104491427): serine/threonine-protein kinase STK11 [K07298; EC 2.7.11.1]
* 104490049: 5'-AMP-activated protein kinase catalytic subunit alpha-2 [K07198; EC 2.7.11.31]
* PRKAA1 (104500448): 5'-AMP-activated protein kinase catalytic subunit alpha-1 [K07198; EC 2.7.11.31]
* PRKAB1 (104492429): 5'-AMP-activated protein kinase subunit beta-1 isoform X1 [K07199]
* PRKAB2 (104497943): 5'-AMP-activated protein kinase subunit beta-2 isoform X1 [K07199]
* 104498693: 5'-AMP-activated protein kinase subunit gamma-3-like [K07200]
* 104491658: LOW QUALITY PROTEIN: myosin-9-like [K10352]
* MYH11 (104498071): myosin-11 isoform X1 [K10352]
* MYH10 (104500038): myosin-10 [K10352]
* 104489945: myosin regulatory light polypeptide 9-like [K12755]
* 104498175: myosin regulatory light chain 2, smooth muscle minor isoform-like [K12757]
* 104501988: myosin regulatory light chain 2, smooth muscle minor isoform isoform X1 [K12757]
* IGSF5 (104492941): immunoglobulin superfamily member 5 [K06786]
* MAGI1 (104493578): membrane-associated guanylate kinase, WW and PDZ domain-containing protein 1 [K05631]
* 104489327: alpha-actinin-1 isoform X1 [K05699]
* MICALL2 (104490358): MICAL-like protein 2 [K21068]
* 104501009: ras-related protein Rab-8A [K07901]
* RAPGEF6 (104495063): rap guanine nucleotide exchange factor 6 [K08020]
* RAP1A (104495579): ras-related protein Rap-1A [K04353]
* ITGB1 (104493445): integrin beta-1 [K05719]
* AFDN (104493593): afadin [K05702]
* TJP2 (104498038): tight junction protein ZO-2 isoform X1 [K06098]
* RAPGEF2 (104493266): rap guanine nucleotide exchange factor 2 [K08018]
* RAP2C (104498639): ras-related protein Rap-2c [K07839]
* MARVELD2 (104488483): MARVEL domain-containing protein 2 [K17291]
* 104488425: tubulin alpha-4 chain [K07374]
* 104491039: tubulin alpha-8 chain [K07374]
* 104493288: tubulin alpha-1A chain-like [K07374]
* 104498298: tubulin alpha-5 chain [K07374]

Compounds on the reference map, across all species
Calcium cation

Related pathways
* Adherens junction; Regulation of actin cytoskeleton
